MapMan bin: Amino acid metabolism > biosynthesis > glutamate family > glutamate-derived amino acids > gamma-aminobutyrate (GABA)
Species: Acer truncatum
Database: MapMan bin assignment (PLAZA 5.0)
Identifier: 4.1.1.1.3
Parent bin: Amino acid metabolism > biosynthesis > glutamate family > glutamate-derived amino acids
Child terms with annotated genes: Amino acid metabolism > biosynthesis > glutamate family > glutamate-derived amino acids > gamma-aminobutyrate (GABA) > glutamate decarboxylase (1)

Amino acid metabolism > biosynthesis > glutamate family > glutamate-derived amino acids > gamma-aminobutyrate (GABA) > glutamate decarboxylase (1):
- Atru.chr1.1973
